S-adenosyl-L-methionine biosynthesis in Micromonospora auratinigra

Class: Amino-acid biosynthesis. Proteins placed by automatic annotation (unreviewed entries).

Sub-pathway: S-adenosyl-L-methionine from L-methionine
Step 1 of 1: methionine adenosyltransferase (EC 2.5.1.6). Genes: metK (GA0070611_0539, A0A1A8Z3M1)
  L-methionine + ATP + H2O = S-adenosyl-L-methionine + phosphate + diphosphate [RHEA:21080]
